# Vesicle trafficking > post-Golgi trafficking > target membrane fusion > membrane fusion complexes > Qa-type SNARE components > SYP2-group component

Organism: Actinidia chinensis
Source: MapMan bin assignment (PLAZA 5.0)

Genes assigned to this bin (6):
Actinidia03354, Actinidia08751, Actinidia09176, Actinidia14786, Actinidia25988, Actinidia34317

Identifier: 22.3.5.1.1.2
Parent bin: Vesicle trafficking > post-Golgi trafficking > target membrane fusion > membrane fusion complexes > Qa-type SNARE components
